# Terpenoid backbone biosynthesis - Corynebacterium rouxii
KEGG pathway crf00900
Organism: Corynebacterium rouxii (Prokaryotes > Bacteria > Actinomycetota > Corynebacterium)
Projected from a reference pathway through KEGG orthologs, so not all of it need apply to this organism.
Class: Metabolism > Metabolism of terpenoids and polyketides

Terpenoids, also known as isoprenoids, are a large class of natural products consisting of isoprene (C5) units. There are two biosynthetic pathways, the mevalonate pathway and the non-mevalonate pathway or the MEP/DOXP pathway, for the terpenoid building blocks: isopentenyl diphosphate (IPP) and dimethylallyl diphosphate (DMAPP). The action of prenyltransferases then generates higher-order building blocks: geranyl diphosphate (GPP), farsenyl diphosphate (FPP), and geranylgeranyl diphosphate (GGPP), which are the precursors of monoterpenoids (C10), sesquiterpenoids (C15), and diterpenoids (C20), respectively. Condensation of these building blocks gives rise to the precursors of sterols (C30) and carotenoids (C40). The MEP/DOXP pathway is absent in higher animals and fungi, but in green plants the MEP/DOXP and mevalonate pathways co-exist in separate cellular compartments. The MEP/DOXP pathway, operating in the plastids, is responsible for the formation of essential oil monoterpenes and linalyl acetate, some sesquiterpenes, diterpenes, and carotenoids and phytol. The mevalonate pathway, operating in the cytosol, gives rise to triterpenes, sterols, and most sesquiterpenes.

## C5 isoprenoid biosynthesis, non-mevalonate pathway (module M00096, complete in this genome)
Step 1: D-Glyceraldehyde 3-phosphate + Pyruvate <=> 1-Deoxy-D-xylulose 5-phosphate. Pyruvate + D-Glyceraldehyde 3-phosphate <=> 1-Deoxy-D-xylulose 5-phosphate + CO2 (R05636, EC 2.2.1.7). Catalysed by 1-deoxy-D-xylulose-5-phosphate synthase: FRC0190_01433.
Step 2: 1-Deoxy-D-xylulose 5-phosphate => 2-C-Methyl-D-erythritol 4-phosphate. 2-C-Methyl-D-erythritol 4-phosphate + NADP+ <=> 1-Deoxy-D-xylulose 5-phosphate + NADPH + H+ (R05688, EC 1.1.1.267). Catalysed by 1-deoxy-D-xylulose-5-phosphate reductoisomerase: FRC0190_01536.
Step 3: 2-C-Methyl-D-erythritol 4-phosphate => 4-(Cytidine 5'-diphospho)-2-C-methyl-D-erythritol. 2-C-Methyl-D-erythritol 4-phosphate + CTP <=> 4-(Cytidine 5'-diphospho)-2-C-methyl-D-erythritol + Diphosphate (R05633, EC 2.7.7.60). Catalysed by 2-C-methyl-D-erythritol 4-phosphate cytidylyltransferase: FRC0190_02005.
Step 4: 4-(Cytidine 5'-diphospho)-2-C-methyl-D-erythritol => 2-Phospho-4-(cytidine 5'-diphospho)-2-C-methyl-D-erythritol. 4-(Cytidine 5'-diphospho)-2-C-methyl-D-erythritol + ATP <=> 2-Phospho-4-(cytidine 5'-diphospho)-2-C-methyl-D-erythritol + ADP (R05634, EC 2.7.1.148). Catalysed by 4-diphosphocytidyl-2-C-methyl-D-erythritol kinase: FRC0190_00837.
Step 5: 2-Phospho-4-(cytidine 5'-diphospho)-2-C-methyl-D-erythritol => 2-C-Methyl-D-erythritol 2,4-cyclodiphosphate. 2-Phospho-4-(cytidine 5'-diphospho)-2-C-methyl-D-erythritol <=> 2-C-Methyl-D-erythritol 2,4-cyclodiphosphate + CMP (R05637, EC 4.6.1.12). Catalysed by 2-C-methyl-D-erythritol 2,4-cyclodiphosphate synthase: FRC0190_02004.
Step 6: 2-C-Methyl-D-erythritol 2,4-cyclodiphosphate => 1-Hydroxy-2-methyl-2-butenyl 4-diphosphate. 2-C-Methyl-D-erythritol 2,4-cyclodiphosphate + 2 Reduced ferredoxin <=> 1-Hydroxy-2-methyl-2-butenyl 4-diphosphate + H2O + 2 Oxidized ferredoxin (R08689, EC 1.17.7.1). Catalysed by (E)-4-hydroxy-3-methylbut-2-enyl-diphosphate synthase: FRC0190_01534. Alternatively: 1-Hydroxy-2-methyl-2-butenyl 4-diphosphate + H2O + Oxidized flavodoxin <=> 2-C-Methyl-D-erythritol 2,4-cyclodiphosphate + Reduced flavodoxin (R10859, EC 1.17.7.3). Catalysed by (E)-4-hydroxy-3-methylbut-2-enyl-diphosphate synthase: FRC0190_01534.
Step 7: 1-Hydroxy-2-methyl-2-butenyl 4-diphosphate => Isopentenyl diphosphate. 1-Hydroxy-2-methyl-2-butenyl 4-diphosphate + 2 Reduced ferredoxin + 2 H+ <=> Isopentenyl diphosphate + 2 Oxidized ferredoxin + H2O (R05884, EC 1.17.7.4). Catalysed by 4-hydroxy-3-methylbut-2-en-1-yl diphosphate reductase: FRC0190_00902.
Step 8: Isopentenyl diphosphate <=> Dimethylallyl diphosphate (R01123, EC 5.3.3.2). Catalysed by isopentenyl-diphosphate Delta-isomerase: FRC0190_01756.

## C10-C20 isoprenoid biosynthesis, bacteria (module M00364, complete in this genome)
Step 1: Dimethylallyl diphosphate + Isopentenyl diphosphate => Geranyl diphosphate. Dimethylallyl diphosphate + Isopentenyl diphosphate <=> Diphosphate + Geranyl diphosphate (R01658, EC 2.5.1.1). Catalysed by geranylgeranyl diphosphate synthase, type I: FRC0190_01636.
Step 2: Geranyl diphosphate + Isopentenyl diphosphate => trans,trans-Farnesyl diphosphate. Geranyl diphosphate + Isopentenyl diphosphate <=> Diphosphate + trans,trans-Farnesyl diphosphate (R02003, EC 2.5.1.10). Catalysed by geranylgeranyl diphosphate synthase, type I: FRC0190_01636.
Step 3: trans,trans-Farnesyl diphosphate + Isopentenyl diphosphate => Geranylgeranyl diphosphate. trans,trans-Farnesyl diphosphate + Isopentenyl diphosphate <=> Diphosphate + Geranylgeranyl diphosphate (R02061, EC 2.5.1.29). Catalysed by geranylgeranyl diphosphate synthase, type I: FRC0190_01636.

## Further reactions
- Geranyl diphosphate + Isopentenyl diphosphate => 2-cis,6-trans-Farnesyl diphosphate. Geranyl diphosphate + Isopentenyl diphosphate <=> 2-cis,6-trans-Farnesyl diphosphate + Diphosphate (R08528, EC 2.5.1.68). Catalysed by short-chain Z-isoprenyl diphosphate synthase: FRC0190_00887.
- 1-Hydroxy-2-methyl-2-butenyl 4-diphosphate => Dimethylallyl diphosphate. Dimethylallyl diphosphate + 2 Oxidized ferredoxin + H2O <=> 1-Hydroxy-2-methyl-2-butenyl 4-diphosphate + 2 Reduced ferredoxin + 2 H+ (R08210, EC 1.17.7.4). Catalysed by 4-hydroxy-3-methylbut-2-en-1-yl diphosphate reductase: FRC0190_00902.
- trans,trans-Farnesyl diphosphate => di-trans,poly-cis-Undecaprenyl diphosphate. trans,trans-Farnesyl diphosphate + 8 Isopentenyl diphosphate <=> di-trans,poly-cis-Undecaprenyl diphosphate + 8 Diphosphate (R06447, EC 2.5.1.31). Catalysed by undecaprenyl diphosphate synthase: FRC0190_01737.

## Compounds on the reference map, across all species
Pyruvate; Acetyl-CoA; D-Glyceraldehyde 3-phosphate; Isopentenyl diphosphate; Dimethylallyl diphosphate; Acetoacetyl-CoA; Geranyl diphosphate; Geranylgeranyl diphosphate; (S)-3-Hydroxy-3-methylglutaryl-CoA; (R)-Mevalonate; trans,trans-Farnesyl diphosphate; (R)-5-Phosphomevalonate; (2E,6E)-Farnesol; (R)-5-Diphosphomevalonate; all-trans-Hexaprenyl diphosphate; cis-1,4-Polyisoprene; 2-trans,6-trans-Farnesal; all-trans-Nonaprenyl diphosphate; all-trans-Octaprenyl diphosphate; all-trans-Heptaprenyl diphosphate; Protein C-terminal S-farnesyl-L-cysteine; di-trans,poly-cis-Undecaprenyl diphosphate; Protein C-terminal S-farnesyl-L-cysteine methyl ester; Phytyl diphosphate; ditrans,polycis-Polyprenyl diphosphate; Polyprenol; 2-C-Methyl-D-erythritol 4-phosphate; 4-(Cytidine 5'-diphospho)-2-C-methyl-D-erythritol; 2-Phospho-4-(cytidine 5'-diphospho)-2-C-methyl-D-erythritol; 1-Deoxy-D-xylulose 5-phosphate; 2-C-Methyl-D-erythritol 2,4-cyclodiphosphate; 1-Hydroxy-2-methyl-2-butenyl 4-diphosphate; Isoprene; 2-cis,6-trans-Farnesyl diphosphate; all-trans-Decaprenyl diphosphate; trans,octacis-Decaprenyl diphosphate; Farnesylcysteine; 2-cis,6-cis-Farnesyl diphosphate; tritrans,heptacis-Undecaprenyl diphosphate; trans,polycis-Polyprenyl diphosphate; S-Farnesyl protein; trans,trans-Farnesyl phosphate; Isopentenyl phosphate; (R)-Mevalonate 3-phosphate; (R)-Mevalonate 3,5-bisphosphate; trans-Anhydromevalonate 5-phosphate

## Modules complete in this genome
- C10-C20 isoprenoid biosynthesis, bacteria (M00364)
- C10-C20 isoprenoid biosynthesis, archaea (M00365)
- C5 isoprenoid biosynthesis, non-mevalonate pathway (M00096)

## Related pathways
- Glycolysis / Gluconeogenesis; Ubiquinone and other terpenoid-quinone biosynthesis; Cysteine and methionine metabolism
